A KEGG organism pathway
Organism: Candidatus Legionella polyplacis (Prokaryotes > Bacteria > other Gammaproteobacteria > Legionella)
Genes are placed on KEGG's reference pathway by orthology. The organism may not use every step.

[Interactions and regulation (reference wiring, genes placed by orthology)]
  Spermidine/Putrescine is linked to the complex of CCU22_00060 [potA] + potB + potC + CCU22_00045 [potD] (relation type not given).
  Heme is linked to the complex of ccmA + CCU22_00535 [ccmB] + CCU22_00530 [ccmC] (relation type not given).

[Genes]
  CCU22_00045: spermidine/putrescine ABC transporter substrate-binding protein [K11069]
  potC (CCU22_00050): spermidine/putrescine ABC transporter permease PotC [K11070]
  potB (CCU22_00055): spermidine/putrescine ABC transporter permease [K11071]
  CCU22_00060: putrescine/spermidine ABC transporter ATP-binding protein [K11072; EC 7.6.2.11]
  ccmD (CCU22_00525): heme exporter protein CcmD [K02196]
  CCU22_00530: hypothetical protein [K02195]
  CCU22_00535: hypothetical protein [K02194]
  ccmA (CCU22_00540): heme ABC exporter ATP-binding protein CcmA [K02193; EC 7.6.2.5]

This pathway is ABC transporters - Candidatus Legionella polyplacis.
KEGG pathway les02010
Class: Environmental Information Processing > Membrane transport
